Purine nucleoside salvage in Sphaerulina musiva SO2202

Class: Purine metabolism. Proteins placed by automatic annotation (unreviewed entries).

Member: purine-nucleoside phosphorylase (EC 2.4.2.1). Genes: SEPMUDRAFT_87626 (N1QJV0)
  a purine D-ribonucleoside + phosphate = a purine nucleobase + alpha-D-ribose 1-phosphate [RHEA:19805]
